A KEGG organism pathway
Organism: Mycolicibacterium smegmatis MC2 155 (Prokaryotes > Bacteria > Actinomycetota > Mycolicibacterium)
The steps and any description are KEGG's general ones. This genome's genes are matched to them by orthology.

Genes
- rrsB (MSMEI_3668): 16S ribosomal RNA [K01977]
- rrsA (MSMEI_4804): 16S ribosomal RNA [K01977]
- rrlA (MSMEI_3667): 23S ribosomal RNA [K01980]
- rrlB (MSMEI_4803): 23S ribosomal RNA [K01980]
- rrfA (MSMEI_3666): 5S ribosomal RNA [K01985]
- rrfB (MSMEI_4802): 5S ribosomal RNA [K01985]
- rpsA (MSMEI_3743): 30S ribosomal protein S1 [K02945]
- rpsB (MSMEI_2460): 30S ribosomal protein S2 [K02967]
- rpsC (MSMEI_1406): 30S ribosomal protein S3 [K02982]
- rpsD (MSMEI_1487): 30S ribosomal protein S4 [K02986]
- rpsE (MSMEI_1436): 30S ribosomal protein S5 [K02988]
- rpsF (MSMEI_6713): 30S ribosomal protein S6 [K02990]
- rpsG (MSMEI_1361): 30S ribosomal protein S7 [K02992]
- rpsH (MSMEI_1433): 30S ribosomal protein S8 [K02994]
- rpsI (MSMEI_1520): 30S ribosomal protein S9 [K02996]
- rpsJ (MSMEI_1399): 30S ribosomal protein S10 [K02946]
- rpsK (MSMEI_1486): 30S ribosomal protein S11 [K02948]
- rpsL (MSMEI_1360): 30S ribosomal protein S12 [K02950]
- rpsM (MSMEI_1485): 30S ribosomal protein S13 [K02952]
- rpsZ (MSMEI_1432): 30S ribosomal protein S14 type Z [K02954]
- rpsN (MSMEI_5906): 30S ribosomal protein S14 [K02954]
- rpsO (MSMEI_2591): 30S ribosomal protein S15 [K02956]
- rpsP (MSMEI_2374): 30S ribosomal protein S16 [K02959]
- rpsQ (MSMEI_1409): 30S ribosomal protein S17 [K02961]
- rpsR2 (MSMEI_5905): 30S ribosomal protein S18 [K02963]
- rpsR1 (MSMEI_6711): 30S ribosomal protein S18 [K02963]
- MSMEI_4459: 30S ribosomal protein S20 [K02968]
- rplA (MSMEI_1309): 50S ribosomal protein L1 [K02863]
- rplB (MSMEI_1403): 50S ribosomal protein L2 [K02886]
- rplC (MSMEI_1400): 50S ribosomal protein L3 [K02906]
- rplD (MSMEI_1401): 50S ribosomal protein L4 [K02926]
- rplE (MSMEI_1431): 50S ribosomal protein L5 [K02931]
- rplF (MSMEI_1434): 50S ribosomal protein L6 [K02933]
- rplI (MSMEI_6710): 50S ribosomal protein L9 [K02939]
- rplJ (MSMEI_1325): 50S ribosomal protein L10 [K02864]
- rplK (MSMEI_1308): 50S ribosomal protein L11 [K02867]
- rplL (MSMEI_1326): 50S ribosomal protein L7/L12 [K02935]
- rplM (MSMEI_1519): 50S ribosomal protein L13 [K02871]
- rplN (MSMEI_1429): 50S ribosomal protein L14 [K02874]
- rplO (MSMEI_1438): 50S ribosomal protein L15 [K02876]
- rplP (MSMEI_1407): 50S ribosomal protein L16 [K02878]
- rplQ (MSMEI_1489): 50S ribosomal protein L17 [K02879]
- rplR (MSMEI_1435): 50S ribosomal protein L18 [K02881]
- rplS (MSMEI_2379): 50S ribosomal protein L19 [K02884]
- rplT (MSMEI_3703): 50S ribosomal protein L20 [K02887]
- MSMEI_4508: 50S ribosomal protein L21 [K02888]
- rplV (MSMEI_1405): 50S ribosomal protein L22 [K02890]
- rplW (MSMEI_1402): 50S ribosomal protein L23 [K02892]
- rplX (MSMEI_1430): 50S ribosomal protein L24 [K02895]
- rplY (MSMEI_5282): 50S ribosomal protein L25 [K02897]
- MSMEI_4507: 50S ribosomal protein L27 [K02899]
- rpmB-3 (MSMEI_2340): LSU ribosomal protein L28P [K02902]
- rpmB2 (MSMEI_5908): 50S ribosomal protein L28 [K02902]
- rpmC (MSMEI_1408): 50S ribosomal protein L29 [K02904]
- rpmD (MSMEI_1437): 50S ribosomal protein L30 [K02907]
- MSMEI_4823: 50S ribosomal protein L31 [K02909]
- MSMEI_5910: 50S ribosomal protein L31 type B [K02909]
- rpmF (MSMEI_5337): 50S ribosomal protein L32 [K02911]
- rpmG2 (MSMEI_1301): 50S ribosomal protein L33 [K02913]
- MSMEI_5907: 50S ribosomal protein L33 [K02913]
- MSMEI_6752: 50S ribosomal protein L34 [K02914]
- rpmI (MSMEI_3704): 50S ribosomal protein L35 [K02916]
- rpmJ (MSMEI_1484): 50S ribosomal protein L36 [K02919]

The pathway described above: Ribosome - Mycolicibacterium smegmatis MC2 155
KEGG pathway msg03010
Class: Genetic Information Processing > Translation
